L-cysteine biosynthesis in Thiosulfatimonas sediminis

Class: Amino-acid biosynthesis. Proteins placed by automatic annotation (unreviewed entries).

Sub-pathway: L-cysteine from L-serine
Step 2 of 2: cysteine synthase (EC 2.5.1.47). Genes: cysM (THMIRHAS_12010, A0A6F8PUZ5)
  O-acetyl-L-serine + hydrogen sulfide = L-cysteine + acetate [RHEA:14829]
